MapMan bin: Protein modification > glycosylation > N-linked glycosylation > DPMS dolichol-phosphate-mannose synthase complex > membrane-anchor component DPMS3
Species: Arabidopsis thaliana
Database: MapMan bin assignment (PLAZA 5.0)
Identifier: 18.1.1.2.3
Parent bin: Protein modification > glycosylation > N-linked glycosylation > DPMS dolichol-phosphate-mannose synthase complex

Genes assigned to this bin (1):
- DPMS3 (dolichol-phosphate mannosyltransferase-like protein)
